Pathway: Cyanoamino acid metabolism - Streptomyces ferrugineus
KEGG pathway sfeu00460
Organism: Streptomyces ferrugineus (Prokaryotes > Bacteria > Actinomycetota > Streptomyces)
Projected from a reference pathway through KEGG orthologs, so not all of it need apply to this organism.
Only part of this genome's gene assignments is listed here.
Class: Metabolism > Metabolism of other amino acids

Reactions:
- 3-Cyano-L-alanine => gamma-Glutamyl-beta-cyanoalanine. 3-Cyano-L-alanine + L-Glutamate <=> gamma-Glutamyl-beta-cyanoalanine + H2O (R03970, EC 2.3.2.2). Catalysed by gamma-glutamyltranspeptidase / glutathione hydrolase: IM697_30870, ggt (IM697_31180).
- 3-Aminopropiononitrile => gamma-Glutamyl-beta-aminopropiononitrile. 3-Aminopropiononitrile + L-Glutamate <=> gamma-Glutamyl-beta-aminopropiononitrile + H2O (R03971, EC 2.3.2.2). Catalysed by gamma-glutamyltranspeptidase / glutathione hydrolase: IM697_30870, ggt.
- Dhurrin => (S)-4-Hydroxymandelonitrile. Dhurrin + H2O <=> (S)-4-Hydroxymandelonitrile + beta-D-Glucose (R10035, EC 3.2.1.21). Catalysed by beta-glucosidase: IM697_09600, IM697_22295, IM697_23145, IM697_32890, IM697_34890; beta-glucosidase: IM697_07115, IM697_08605.
- Glycine <=> L-Serine. 5,10-Methylenetetrahydrofolate + Glycine + H2O <=> Tetrahydrofolate + L-Serine (R00945, EC 2.1.2.1). Catalysed by glycine hydroxymethyltransferase: IM697_16430, IM697_30430, IM697_35950, IM697_36550, IM697_39730, IM697_42490.
- Prunasin => Mandelonitrile. Prunasin + H2O <=> Mandelonitrile + D-Glucose (R02558, EC 3.2.1.21). Catalysed by beta-glucosidase: IM697_09600, IM697_22295, IM697_23145, IM697_32890, IM697_34890; beta-glucosidase: IM697_07115, IM697_08605.
- Amygdalin => Prunasin. Prunasin + D-Glucose <=> Amygdalin + H2O (R02985, EC 3.2.1.21). Catalysed by beta-glucosidase: IM697_09600, IM697_22295, IM697_23145, IM697_32890, IM697_34890; beta-glucosidase: IM697_07115, IM697_08605.
- Lotaustralin => (2R)-2-Hydroxy-2-methylbutanenitrile. Lotaustralin + H2O <=> (2R)-2-Hydroxy-2-methylbutanenitrile + beta-D-Glucose (R10039, EC 3.2.1.21). Catalysed by beta-glucosidase: IM697_09600, IM697_22295, IM697_23145, IM697_32890, IM697_34890; beta-glucosidase: IM697_07115, IM697_08605.
- Linamarin => Acetone cyanohydrin. Linamarin + H2O <=> Acetone cyanohydrin + beta-D-Glucose (R10040, EC 3.2.1.21). Catalysed by beta-glucosidase: IM697_09600, IM697_22295, IM697_23145, IM697_32890, IM697_34890; beta-glucosidase: IM697_07115, IM697_08605.
